# PHGDH
Organism: Homo sapiens

Predicted complexes listed under this subunit:
PHGDH, EPN3 [hu.MAP2, hu.MAP3]